3 > 1 > 1
Solanum tuberosum, MapMan bin assignment (Mercator4 v7, UniTato)

Identifier: 3.1.1
Parent bin: Carbohydrate metabolism > sucrose metabolism
Child terms with annotated genes: 3 > 1 > 1 > 1 (2)

3 > 1 > 1 > 1 (2):
- Soltu.DM.10G004860
- Soltu.DM.01G008290
